Selenocysteinyl-tRNA(Sec) biosynthesis in Metschnikowia pulcherrima

Class: Aminoacyl-tRNA biosynthesis. Proteins placed by automatic annotation (unreviewed entries).

Other members. Genes: HF325_003949 (A0A8H7GTH7)
